Organism: Palaeococcus pacificus DY20341. Proteins placed by automatic annotation (unreviewed entries).

Other members. Genes: PAP_04265 (A0A075LTH9), PAP_09855 (A0A075LVX0), PAP_06870 (A0A075LYX2)

Pathway: protein glycosylation (protein modification) in Palaeococcus pacificus DY20341.
